Lactucaxanthin biosynthesis

Organism: Brassica napus
Source: Plant Reactome R-BNA-1119492; GO: xanthophyll biosynthetic process (GO:0016123)

Inferred computationally, by protein orthology, from the curated rice pathway; names of forms and residue numbers follow that pathway's proteins.

Part of: Secondary metabolism

Steps in order:

1. epsilon-ring hydroxylase
epsilon-carotene + O2 + hydrogen donor -> epsilon,epsilon-carotene-3-diol + H2O + hydrogen acceptor
Takes place in: cytosol
Enzyme or catalyst: Homologues of epsilon hydroxylase (LOC_OS10G39930.1)
Where:
  Homologues of epsilon hydroxylase (LOC_OS10G39930.1) = any of GSBRNA2T00098691001, GSBRNA2T00071301001
Followed by: step 2

2. epsilon-ring hydroxylase
epsilon,epsilon-carotene-3-diol + O2 + hydrogen donor -> lactucaxanthin + H2O + hydrogen acceptor
Takes place in: cytosol
Enzyme or catalyst: Homologues of epsilon hydroxylase (LOC_OS10G39930.1)

Participating genes (2): GSBRNA2T00071301001, GSBRNA2T00098691001